One subsystem of EMBL GEMs Microbacterium oxydans, a genome-scale metabolic model of Microbacterium oxydans: 3 reactions and 3 genes.
The model file names no subsystems; reactions are grouped by the subsystem or pathway that their identifiers have in BiGG, VMH, KEGG or MetaCyc, so a group may be only a fragment of its pathway.

- ATP + CoA + Hexadecanoate (n-C16:0) => AMP + Palmitoyl-CoA (n-C16:0CoA) + Diphosphate in the cytosol. Fatty acid  CoA ligase  hexadecanoate (EC 6.2.1.3), encoded by WP_091029607.1 or WP_091029741.1 or WP_091037334.1.
- ATP + CoA + Hexadecenoate (n-C16:1) => AMP + Hexadecenoyl-CoA (n-C16:1CoA) + Diphosphate in the cytosol. Fatty acid  CoA ligase  hexadecenoate, encoded by WP_091029607.1 or WP_091029741.1.
- ATP + CoA + Octadecenoate (n-C18:1) => AMP + Octadecenoyl-CoA (n-C18:1CoA) + Diphosphate in the cytosol. Fatty acid  CoA ligase  octadecenoate, encoded by WP_091029607.1 or WP_091029741.1.

Subsystem: Fatty acid activation